Organism: Streptacidiphilus jiangxiensis. Proteins placed by automatic annotation (unreviewed entries).

Member: glycerol-3-phosphate dehydrogenase [NAD(P)(+)] (EC 1.1.1.94); glycerol-3-phosphate dehydrogenase (NAD(+)) (EC 1.1.1.8). Genes: gpsA (SAMN05414137_12538, A0A1H7XSQ4)
  sn-glycerol 3-phosphate + NAD(+) = dihydroxyacetone phosphate + NADH + H(+) [RHEA:11092]
  sn-glycerol 3-phosphate + NADP(+) = dihydroxyacetone phosphate + NADPH + H(+) [RHEA:11096]

Pathway: glycerophospholipid metabolism (membrane lipid metabolism) in Streptacidiphilus jiangxiensis.
